WNT7A
Organism: Homo sapiens
Evidence: text mining, prediction, high-throughput screens or automatic expansion of pathway diagrams; not curated as such by hand
Identifier: O00755
Protein name: Protein Wnt-7a

Text-mined or predicted regulation:
MSX2 (Homeobox protein MSX-2) induces transcription of WNT7A [ExTRI, GEREDB; PMID 15591538, 15841209, 21514273]
EN1 (Homeobox protein engrailed-1) represses transcription of WNT7A [GEREDB; PMID 12455631, 9199358]
LMX1B (LIM homeobox transcription factor 1-beta) induces transcription of WNT7A [ExTRI; PMID 22417325]
Transcription factors without a cited paper, each regulates transcription of WNT7A: CEBPA, E2F4, ETS1, FOS, MITF, SOX2, TAL1, TFAP2C, TP53 [PAZAR, DoRothEA confidence D]; CTCF [ENCODE-distal, ENCODE-proximal, PAZAR, DoRothEA confidence D]; EBF1, EP300, MAX, NFKB1, PAX5, SPI1, TCF12 [ENCODE-distal]; EGR1 [HOCOMOCO, PAZAR, DoRothEA confidence C]; SNAI2, TP63, ZNF274 [ReMap, DoRothEA confidence D]; ZNF263 [PAZAR, ReMap, DoRothEA confidence B]